Spermidine biosynthesis in Crenobacter luteus

Class: Amine and polyamine biosynthesis. Proteins placed by automatic annotation (unreviewed entries).

Sub-pathway: spermidine from putrescine
Step 1 of 1: spermidine synthase (EC 2.5.1.16). Genes: speE (AVW16_12740, A0A165F2I5)
  S-adenosyl 3-(methylsulfanyl)propylamine + putrescine = S-methyl-5'-thioadenosine + spermidine + H(+) [RHEA:12721]
